1,6-anhydro-N-acetylmuramate degradation in Ostreibacterium oceani

Class: Amino-sugar metabolism. Proteins placed by automatic annotation (unreviewed entries).

Member: anhydro-N-acetylmuramic acid kinase (EC 2.7.1.170). Genes: anmK (GCU85_08990, A0A6N7EZR5)
  1,6-anhydro-N-acetyl-beta-muramate + ATP + H2O = N-acetyl-D-muramate 6-phosphate + ADP + H(+) [RHEA:24952]
